L-leucine biosynthesis in Candidatus Vecturithrix granuli

Class: Amino-acid biosynthesis. Proteins placed by automatic annotation (unreviewed entries).

Sub-pathway: L-leucine from 3-methyl-2-oxobutanoate
Step 1 of 4: 2-isopropylmalate synthase (EC 2.3.3.13). Genes: leuA (U27_06302, A0A081C413)
  3-methyl-2-oxobutanoate + acetyl-CoA + H2O = (2S)-2-isopropylmalate + CoA + H(+) [RHEA:21524]
Step 4 of 4: branched-chain-amino-acid transaminase (EC 2.6.1.42). Genes: U27_02048 (A0A0S6W6F4)
  L-leucine + 2-oxoglutarate = 4-methyl-2-oxopentanoate + L-glutamate [RHEA:18321]
  L-valine + 2-oxoglutarate = 3-methyl-2-oxobutanoate + L-glutamate [RHEA:24813]
  L-isoleucine + 2-oxoglutarate = (S)-3-methyl-2-oxopentanoate + L-glutamate [RHEA:24801]
Step 4 of 4: branched-chain-amino-acid transaminase (EC 2.6.1.42). Genes: U27_00863 (A0A081C8R0)
  L-isoleucine + 2-oxoglutarate = (S)-3-methyl-2-oxopentanoate + L-glutamate [RHEA:24801]
  L-leucine + 2-oxoglutarate = 4-methyl-2-oxopentanoate + L-glutamate [RHEA:18321]
  L-valine + 2-oxoglutarate = 3-methyl-2-oxobutanoate + L-glutamate [RHEA:24813]
